Glycerophospholipid metabolism in Corynebacterium riegelii PUDD 83A45
Subsystem of EMBL GEMs Corynebacterium riegelii PUDD 83A45, a genome-scale metabolic model of Corynebacterium riegelii PUDD 83A45. It holds 42 reactions and 8 genes.
The model file names no subsystems; reactions are grouped by the subsystem or pathway that their identifiers have in BiGG, VMH, KEGG or MetaCyc, so a group may be only a fragment of its pathway.

1. 2-acyl-glycerophospho-ethanolamine acyltransferase (n-C12:0) (2AGPEAT120)
   2-Acyl-sn-glycero-3-phosphoethanolamine (n-C12:0) + ATP + Dodecanoate (n-C12:0) → AMP + Phosphatidylethanolamine (didodecanoyl, n-C12:0) + Diphosphate  (cytosol)

2. 2-acyl-glycerophospho-ethanolamine acyltransferase (n-C14:0) (2AGPEAT140)
   2-Acyl-sn-glycero-3-phosphoethanolamine (n-C14:0) + ATP + Tetradecanoate (n-C14:0) → AMP + Phosphatidylethanolamine (ditetradecanoyl, n-C14:0) + Diphosphate  (cytosol)

3. 2-acyl-glycerophospho-ethanolamine acyltransferase (n-C14:1) (2AGPEAT141)
   2-Acyl-sn-glycero-3-phosphoethanolamine (n-C14:1) + ATP + Tetradecenoate (n-C14:1) → AMP + Phosphatidylethanolamine (ditetradec-7-enoyl, n-C14:1) + Diphosphate  (cytosol)

4. 2-acyl-glycerophospho-ethanolamine acyltransferase (n-C16:0) (2AGPEAT160), EC 2.3.1.40
   2-Acyl-sn-glycero-3-phosphoethanolamine (n-C16:0) + ATP + Hexadecanoate (n-C16:0) → AMP + Phosphatidylethanolamine (dihexadecanoyl, n-C16:0) + Diphosphate  (cytosol)

5. 2-acyl-glycerophospho-ethanolamine acyltransferase (n-C16:1) (2AGPEAT161)
   2-Acyl-sn-glycero-3-phosphoethanolamine (n-C16:1) + ATP + Hexadecenoate (n-C16:1) → AMP + Phosphatidylethanolamine (dihexadec-9enoyl, n-C16:1) + Diphosphate  (cytosol)

6. 2-acyl-glycerophospho-ethanolamine acyltransferase (n-C18:0) (2AGPEAT180), EC 2.3.1.40
   2-Acyl-sn-glycero-3-phosphoethanolamine (n-C18:0) + ATP + Octadecanoate (n-C18:0) → AMP + Phosphatidylethanolamine (dioctadecanoyl, n-C18:0) + Diphosphate  (cytosol)

7. 2-acyl-glycerophospho-ethanolamine acyltransferase (n-C18:1) (2AGPEAT181)
   2-Acyl-sn-glycero-3-phosphoethanolamine (n-C18:1) + ATP + Octadecenoate (n-C18:1) → AMP + Phosphatidylethanolamine (dioctadec-11-enoyl, n-C18:1) + Diphosphate  (cytosol)

8. 2-acyl-glycerophospho-glycerol acyltransferase (n-C12:0) (2AGPGAT120)
   2-Acyl-sn-glycero-3-phosphoglycerol (n-C12:0) + ATP + Dodecanoate (n-C12:0) → AMP + Phosphatidylglycerol (didodecanoyl, n-C12:0) + Diphosphate  (cytosol)

9. 2-acyl-glycerophospho-glycerol acyltransferase (n-C14:0) (2AGPGAT140)
   2-Acyl-sn-glycero-3-phosphoglycerol (n-C14:0) + ATP + Tetradecanoate (n-C14:0) → AMP + Phosphatidylglycerol (ditetradecanoyl, n-C14:0) + Diphosphate  (cytosol)

10. 2-acyl-glycerophospho-glycerol acyltransferase (n-C14:1) (2AGPGAT141)
   2-Acyl-sn-glycero-3-phosphoglycerol (n-C14:1) + ATP + Tetradecenoate (n-C14:1) → AMP + Phosphatidylglycerol (ditetradec-7-enoyl, n-C14:1) + Diphosphate  (cytosol)

11. 2-acyl-glycerophospho-glycerol acyltransferase (n-C16:1) (2AGPGAT161)
   2-Acyl-sn-glycero-3-phosphoglycerol (n-C16:1) + ATP + Hexadecenoate (n-C16:1) → AMP + Phosphatidylglycerol (dihexadec-9-enoyl, n-C16:1) + Diphosphate  (cytosol)

12. 2-acyl-glycerophospho-glycerol acyltransferase (n-C18:1) (2AGPGAT181)
   2-Acyl-sn-glycero-3-phosphoglycerol (n-C18:1) + ATP + Octadecenoate (n-C18:1) → AMP + Phosphatidylglycerol (dioctadec-11-enoyl, n-C18:1) + Diphosphate  (cytosol)

13. Diacylglycerol kinase (n-C16:0) (DAGK160), EC 2.7.1.107
   1,2-Diacyl-sn-glycerol (dihexadecanoyl, n-C16:0) + ATP → ADP + H+ + 1,2-dihexadecanoyl-sn-glycerol 3-phosphate  (cytosol)

14. CDP-diacylglycerol synthetase (n-C16:0) (DASYN160), EC 2.7.7.41
   CTP + H+ + 1,2-dihexadecanoyl-sn-glycerol 3-phosphate → CDP-1,2-dihexadecanoylglycerol + Diphosphate  (cytosol)
   Genes: AK829_RS02080 or WP_052206334.1

15. CDPPT160
   CDP-1,2-dihexadecanoylglycerol + Myo-Inositol → CMP + H+ + Phosphatidyl 1D myo inositol  (cytosol)
   Genes: pgsA

16. Phosphatidylglycerol synthase (n-C16:0) (PGSA160), EC 2.7.8.5
   CDP-1,2-dihexadecanoylglycerol + Glycerol 3-phosphate → CMP + H+ + Phosphatidylglycerophosphate (dihexadecanoyl, n-C16:0)  (cytosol)
   Genes: WP_052203913.1

17. Phosphatidylglycerol phosphate phosphatase (n-C16:0) (PGPP160), EC 3.1.3.27
   H2O + Phosphatidylglycerophosphate (dihexadecanoyl, n-C16:0) → Phosphatidylglycerol (dihexadecanoyl, n-C16:0) + Phosphate  (cytosol)

18. Glycerophosphodiester phosphodiesterase (Glycerophosphoglycerol) (GPDDA4), EC 3.1.4.46
   Glycerophosphoglycerol + H2O → Glycerol + Glycerol 3-phosphate + H+  (cytosol)
   Genes: AK829_RS10595

19. Glycerol-3-phosphate acyltransferase (C16:0) (G3PAT160), EC 2.3.1.15
   Glycerol 3-phosphate + Palmitoyl-ACP (n-C16:0ACP) → 1-hexadecanoyl-sn-glycerol 3-phosphate + Acyl carrier protein  (cytosol)

20. 1-hexadecanoyl-sn-glycerol 3-phosphate O-acyltransferase (n-C16:0) (AGPAT160), EC 2.3.1.51
   1-hexadecanoyl-sn-glycerol 3-phosphate + Palmitoyl-ACP (n-C16:0ACP) → Acyl carrier protein + 1,2-dihexadecanoyl-sn-glycerol 3-phosphate  (cytosol)
   Genes: AK829_RS01470

21. Glycerol-3-phosphate dehydrogenase (NAD) (G3PD1), EC 1.1.1.94
   Glycerol 3-phosphate + NAD+ ⇌ Dihydroxyacetone phosphate + H+ + NADH  (cytosol)
   Genes: AK829_RS04115

22. Phospholipase A1 (phosphatidylethanolamine, n-C12:0) (periplasm) (PLIPA1E120pp)
   H2O + Phosphatidylethanolamine (didodecanoyl, n-C12:0) → 2-Acyl-sn-glycero-3-phosphoethanolamine (n-C12:0) + Dodecanoate (n-C12:0) + H+  (periplasm)

23. Phospholipase A1 (phosphatidylethanolamine, n-C14:0) (periplasm) (PLIPA1E140pp)
   H2O + Phosphatidylethanolamine (ditetradecanoyl, n-C14:0) → 2-Acyl-sn-glycero-3-phosphoethanolamine (n-C14:0) + H+ + Tetradecanoate (n-C14:0)  (periplasm)

24. Phospholipase A1 (phosphatidylethanolamine, n-C14:1) (periplasm) (PLIPA1E141pp)
   H2O + Phosphatidylethanolamine (ditetradec-7-enoyl, n-C14:1) → 2-Acyl-sn-glycero-3-phosphoethanolamine (n-C14:1) + H+ + Tetradecenoate (n-C14:1)  (periplasm)

25. Phospholipase A1 (phosphatidylethanolamine, n-C16:0) (periplasm) (PLIPA1E160pp), EC 3.1.1.32
   H2O + Phosphatidylethanolamine (dihexadecanoyl, n-C16:0) → 2-Acyl-sn-glycero-3-phosphoethanolamine (n-C16:0) + H+ + Hexadecanoate (n-C16:0)  (periplasm)

26. Phospholipase A1 (phosphatidylethanolamine, n-C16:1) (periplasm) (PLIPA1E161pp)
   H2O + Phosphatidylethanolamine (dihexadec-9enoyl, n-C16:1) → 2-Acyl-sn-glycero-3-phosphoethanolamine (n-C16:1) + H+ + Hexadecenoate (n-C16:1)  (periplasm)

27. Phospholipase A1 (phosphatidylethanolamine, n-C18:0) (periplasm) (PLIPA1E180pp), EC 3.1.1.32
   H2O + Phosphatidylethanolamine (dioctadecanoyl, n-C18:0) → 2-Acyl-sn-glycero-3-phosphoethanolamine (n-C18:0) + H+ + Octadecanoate (n-C18:0)  (periplasm)

28. Phospholipase A1 (phosphatidylethanolamine, n-C18:1) (periplasm) (PLIPA1E181pp)
   H2O + Phosphatidylethanolamine (dioctadec-11-enoyl, n-C18:1) → 2-Acyl-sn-glycero-3-phosphoethanolamine (n-C18:1) + H+ + Octadecenoate (n-C18:1)  (periplasm)

29. Phospholipase A1 (phosphatidylglycerol, n-C12:0) (periplasm) (PLIPA1G120pp)
   H2O + Phosphatidylglycerol (didodecanoyl, n-C12:0) → 2-Acyl-sn-glycero-3-phosphoglycerol (n-C12:0) + Dodecanoate (n-C12:0) + H+  (periplasm)

30. Phospholipase A1 (phosphatidylglycerol, n-C14:0) (periplasm) (PLIPA1G140pp)
   H2O + Phosphatidylglycerol (ditetradecanoyl, n-C14:0) → 2-Acyl-sn-glycero-3-phosphoglycerol (n-C14:0) + H+ + Tetradecanoate (n-C14:0)  (periplasm)

31. Phospholipase A1 (phosphatidylglycerol, n-C14:1) (periplasm) (PLIPA1G141pp)
   H2O + Phosphatidylglycerol (ditetradec-7-enoyl, n-C14:1) → 2-Acyl-sn-glycero-3-phosphoglycerol (n-C14:1) + H+ + Tetradecenoate (n-C14:1)  (periplasm)

32. Phospholipase A1 (phosphatidylglycerol, n-C16:1) (periplasm) (PLIPA1G161pp)
   H2O + Phosphatidylglycerol (dihexadec-9-enoyl, n-C16:1) → 2-Acyl-sn-glycero-3-phosphoglycerol (n-C16:1) + H+ + Hexadecenoate (n-C16:1)  (periplasm)

33. Phospholipase A1 (phosphatidylglycerol, n-C18:1) (periplasm) (PLIPA1G181pp)
   H2O + Phosphatidylglycerol (dioctadec-11-enoyl, n-C18:1) → 2-Acyl-sn-glycero-3-phosphoglycerol (n-C18:1) + H+ + Octadecenoate (n-C18:1)  (periplasm)

34. CDP-Diacylglycerol pyrophostatase (C16:0, C19:0) (CDAPPA160190)
   H2O + Cdp diacylglycerol (C16:0, C19:0) → CMP + 2 H+ + 1,2-sn-glycerol 3-phosphate  (cytosol)

35. CDP-diacylglycerol synthetase (C16:0, C19:0) (DASYN160190)
   CTP + H+ + 1,2-sn-glycerol 3-phosphate → Diphosphate + Cdp diacylglycerol (C16:0, C19:0)  (cytosol)
   Genes: AK829_RS02080

36. CDAPPA190
   H2O + Cdp diacylglycerol (C19:0, C19:0) → CMP + 2 H+ + 1,2-sn-glycerol 3-phosphate  (cytosol)

37. DASYN190190
   CTP + H+ + 1,2-sn-glycerol 3-phosphate → Diphosphate + Cdp diacylglycerol (C19:0, C19:0)  (cytosol)
   Genes: AK829_RS02080

38. Cardiolipin hydrolase (periplasm, n-C16:0) (CLPNH160pp)
   Cardiolipin (tetrahexadecanoyl, n-C16:0) + H2O → H+ + 1,2-dihexadecanoyl-sn-glycerol 3-phosphate + Phosphatidylglycerol (dihexadecanoyl, n-C16:0)  (periplasm)

39. Phosphatidate phosphatase (periplasmic, n-C16:0) (PAPA160pp), EC 3.1.3.4
   H2O + 1,2-dihexadecanoyl-sn-glycerol 3-phosphate → 1,2-Diacyl-sn-glycerol (dihexadecanoyl, n-C16:0) + Phosphate  (periplasm)

40. Phospholipase A2 (phosphatidate, n-C16:0) (periplasm) (PLIPA2A160pp), EC 3.1.1.4
   H2O + 1,2-dihexadecanoyl-sn-glycerol 3-phosphate → 1-hexadecanoyl-sn-glycerol 3-phosphate + H+ + Hexadecanoate (n-C16:0)  (periplasm)

41. Lysophospholipase L1 (2-acylglycerophosphotidate, n-C16:0) (periplasm) (LPLIPAL1A160pp), EC 3.1.1.5
   1-hexadecanoyl-sn-glycerol 3-phosphate + H2O → Glycerol 3-phosphate + H+ + Hexadecanoate (n-C16:0)  (periplasm)

42. Cardiolipin synthase (periplasmic, n-C16:0) (CLPNS160pp)
   2 Phosphatidylglycerol (dihexadecanoyl, n-C16:0) ⇌ Cardiolipin (tetrahexadecanoyl, n-C16:0) + Glycerol  (periplasm)
   Genes: AK829_RS11475